Organism: Rattus norvegicus (translated from human by orthology)
Evidence: text mining, prediction, high-throughput screens or automatic expansion of pathway diagrams; not curated as such by hand

Text-mined or predicted regulation:
1. Transcription factors without a cited paper, each regulates transcription of [this gene product]: A0A8I5ZMQ8, Foxp1 [ARACNe-GTEx, PAZAR, DoRothEA confidence D]; E2f4, Egr1, Ets1, Hnf4a, Runx1, Spi1, Tfap2c [PAZAR, DoRothEA confidence D]; Foxa1 [ENCODE-proximal, PAZAR, DoRothEA confidence D]

Target: Wdr48
Identifier: A0A8I6AA52